A KEGG organism pathway
Organism: Geobacillus stearothermophilus (Prokaryotes > Bacteria > Bacilli > Geobacillus)
The steps and any description are KEGG's general ones. This genome's genes are matched to them by orthology.

[Reaction sequence 1 (genes listed for only part of it)]
1) CO2 + D-Ribulose 1,5-bisphosphate => 3-Phospho-D-glycerate. Reaction R00024. No gene is listed for this step.
2) 3-Phospho-D-glycerate => 3-Phospho-D-glyceroyl phosphate. ATP + 3-Phospho-D-glycerate <=> ADP + 3-Phospho-D-glyceroyl phosphate (R01512, EC 2.7.2.3). Catalysed by phosphoglycerate kinase: pgk (GT50_07045).
3) 3-Phospho-D-glyceroyl phosphate => D-Glyceraldehyde 3-phosphate. D-Glyceraldehyde 3-phosphate + Orthophosphate + NAD+ <=> 3-Phospho-D-glyceroyl phosphate + NADH + H+ (R01061, EC 1.2.1.12, 1.2.1.59). Catalysed by glyceraldehyde 3-phosphate dehydrogenase (phosphorylating): GT50_07050; glyceraldehyde-3-phosphate dehydrogenase (NAD(P)+) (phosphorylating): GT50_05120. Alternatively: D-Glyceraldehyde 3-phosphate + Orthophosphate + NADP+ <=> 3-Phospho-D-glyceroyl phosphate + NADPH + H+ (R01063, EC 1.2.1.59). Catalysed by glyceraldehyde-3-phosphate dehydrogenase (NAD(P)+) (phosphorylating): GT50_05120.
4) D-Glyceraldehyde 3-phosphate <=> Glycerone phosphate (R01015, EC 5.3.1.1). Catalysed by triosephosphate isomerase (TIM): tpiA (GT50_07040).
5) D-Glyceraldehyde 3-phosphate + Glycerone phosphate => D-Fructose 1,6-bisphosphate. D-Fructose 1,6-bisphosphate <=> Glycerone phosphate + D-Glyceraldehyde 3-phosphate (R01068, EC 4.1.2.13). Catalysed by fructose-bisphosphate aldolase, class II: GT50_08670.
6) D-Fructose 1,6-bisphosphate => D-Fructose 6-phosphate. D-Fructose 1,6-bisphosphate + H2O <=> D-Fructose 6-phosphate + Orthophosphate (R00762, EC 3.1.3.11). Catalysed by fructose-1,6-bisphosphatase II: glpX (GT50_08650).
7) D-Fructose 6-phosphate + D-Glyceraldehyde 3-phosphate <=> D-Erythrose 4-phosphate + D-Xylulose 5-phosphate (R01067, EC 2.2.1.1). Catalysed by transketolase: GT50_01830.
8) D-Erythrose 4-phosphate + Glycerone phosphate => Sedoheptulose 1,7-bisphosphate. Sedoheptulose 1,7-bisphosphate <=> Glycerone phosphate + D-Erythrose 4-phosphate (R01829, EC 4.1.2.13). Catalysed by fructose-bisphosphate aldolase, class II: GT50_08670.
9) From the product of step 7: D-Erythrose 4-phosphate + D-Fructose 6-phosphate => Sedoheptulose 7-phosphate + D-Glyceraldehyde 3-phosphate. Sedoheptulose 7-phosphate + D-Glyceraldehyde 3-phosphate <=> D-Erythrose 4-phosphate + D-Fructose 6-phosphate (R08575, EC 2.2.1.2). Catalysed by transaldolase: GT50_08660.
10) From the product of step 8: Sedoheptulose 1,7-bisphosphate => Sedoheptulose 7-phosphate. Reaction R01845. No gene is listed for this step.
11) Sedoheptulose 7-phosphate + D-Glyceraldehyde 3-phosphate <=> D-Ribose 5-phosphate + D-Xylulose 5-phosphate (R01641, EC 2.2.1.1). Catalysed by transketolase: GT50_01830.
12) D-Ribose 5-phosphate <=> D-Ribulose 5-phosphate (R01056, EC 5.3.1.6). Catalysed by ribose 5-phosphate isomerase B: GT50_08580.
13) From the product of step 11: D-Xylulose 5-phosphate => D-Ribulose 5-phosphate. D-Ribulose 5-phosphate <=> D-Xylulose 5-phosphate (R01529, EC 5.1.3.1). Catalysed by ribulose-phosphate 3-epimerase: GT50_02640.
14) D-Ribulose 5-phosphate => D-Ribulose 1,5-bisphosphate. Reaction R01523. No gene is listed for this step.

[Further reactions]
Oxaloacetate => (S)-Malate. (S)-Malate + NAD+ <=> Oxaloacetate + NADH + H+ (R00342, EC 1.1.1.37). Catalysed by malate dehydrogenase: GT50_05160.
Oxaloacetate => Phosphoenolpyruvate. ATP + Oxaloacetate <=> ADP + Phosphoenolpyruvate + CO2 (R00341, EC 4.1.1.49). Catalysed by phosphoenolpyruvate carboxykinase (ATP): GT50_05800.

The pathway described above: Carbon fixation in photosynthetic organisms - Geobacillus stearothermophilus
KEGG pathway gse00710
Class: Metabolism > Energy metabolism
